13q12.12 copy number variation
Rattus norvegicus pathway, WikiPathways WP5406
This pathway was inferred from Homo sapiens pathway WP5406.gpml (WP5406_r140821) with a 89.0% conversion rate.
Classified as: chromosomal deletion syndrome; chromosomal duplication syndrome; disease pathway

Copy number variations in the region 13q12.12 (exact position: chr13:23555358-24884622 (GRCh37), numbers from Kirov et al. 2014 10.1016/j.biopsych.2013.07.022  and literature cited there) are rare, pathological mutations in the human genome. It is a risk variation for neuropsychiatric diseases like schizophrenia (Kirov et al. 2014, 10.1016/j.biopsych.2013.07.022) and with the presence of SACS it harbors a gene known for causing Spastic ataxia (MIM # 270550).

How the pathway is wired:
- Sgcg binds Flnc (PMID 10629222)
- Sgcg binds Sgca:Sspn:Dag1:Sgcd:Dystrophin glycoprotein complex:Dmd:Sntb1:Sgcb:Dtna:Snta1:Sgcg complex (PMID 10714584, 8968750)
- Sacs -| Atxn1 (PMID 19208651)
- Sacs stimulates Hsp70 chaperone machinery (PMID 19208651)
- Mipep -> Mitochondrial peptidase cleaves proteins to mature size
- C1qtnf9 binds C1qtnf9 (PMID 19666007)
- C1qtnf9 binds Adipoq (PMID 19666007)
- Tnfrsf19 stimulates (Traf3, Traf2, Traf1, Traf5) (PMID 10809768)
- Tnfrsf19 stimulates (Rtn4r, Lingo1) (PMID 15694321)
- (Traf3, Traf2, Traf1, Traf5) stimulates JNK pathway (Mapk8, Mapk9) (PMID 10809768)
- JNK pathway (Mapk8, Mapk9) stimulates [Apoptosis]
- (Rtn4r, Lingo1) -| Neurite outgrowth (PMID 15694321)
- Spata13 stimulates GDP (PMID 17145773)
- GDP stimulates Rhoa (PMID 17145773)
- GDP stimulates Rac1 (PMID 17145773, 17599059)
- GDP stimulates Cdc42 (PMID 17145773, 17599059)
- Mag binds Rtn4r
- Rtn4 stimulates Rtn4r

Also drawn, without a connecting line: LINC00362; LINC00327; LINC00352; MIR2276

Members (31): Sacs, Rtn4r, Mipep, Atxn1, Mapk8, Traf3, Rac1, Spata13, Cdc42, Sgca, C1qtnf9, Tnfrsf19, Sspn, Dag1, Rtn4, Sgcd, Traf2, Dmd, Rhoa, Mag, Traf1, Adipoq, Sntb1, Lingo1, Mapk9, Sgcb, Flnc, Traf5, Sgcg, Dtna, Snta1

Compounds: GDP

Linked pathways: Apoptosis
Diagram labels: chr13:23555358
Notes on components:
- Dystrophin glycoprotein complex: Complex portal
References:
- Vainzof M et al. (1996) The sarcoglycan complex in the six autosomal recessive limb-girdle muscular dystrophies. Hum Mol Genet. PMID 8968750
- Parfitt DA et al. (2009) The ataxia protein sacsin is a functional co-chaperone that protects against polyglutamine-expanded ataxin-1. Hum Mol Genet. PMID 19208651
- Peterson JM et al. (2009) CTRP8 and CTRP9B are novel proteins that hetero-oligomerize with C1q/TNF family members. Biochem Biophys Res Commun. PMID 19666007
- Hamann MJ et al. (2007) Asef2 functions as a Cdc42 exchange factor and is stimulated by the release of an autoinhibitory module from a concealed C-terminal activation element. Mol Cell Biol. PMID 17145773
- Thompson TG et al. (2000) Filamin 2 (FLN2): A muscle-specific sarcoglycan interacting protein. J Cell Biol. PMID 10629222
- Chew A et al. (1997) Cloning, expression, and chromosomal assignment of the human mitochondrial intermediate peptidase gene (MIPEP). Genomics. PMID 9073519
- Park JB et al. (2005) A TNF receptor family member, TROY, is a coreceptor with Nogo receptor in mediating the inhibitory activity of myelin inhibitors. Neuron. PMID 15694321
- Nowak KJ et al. (2000) Severe gamma-sarcoglycanopathy caused by a novel missense mutation and a large deletion. Neuromuscul Disord. PMID 10714584
- Eby MT et al. (2000) TAJ, a novel member of the tumor necrosis factor receptor family, activates the c-Jun N-terminal kinase pathway and mediates caspase-independent cell death. J Biol Chem. PMID 10809768
- Kawasaki Y et al. (2007) Identification and characterization of Asef2, a guanine-nucleotide exchange factor specific for Rac1 and Cdc42. Oncogene. PMID 17599059